AGORA2 Corynebacterium ureicelerivorans DSM 45051: NAD metabolism
Organism: Corynebacterium ureicelerivorans DSM 45051
12 reactions and 13 genes.

1. NAD Kinase, EC 2.7.1.23
   ATP + NAD+ -> ADP + H+ + NADP+  (cytosol)
   Genes: g.244935.CDS.1652

2. NAD kinase (dTTP), EC 2.7.1.23
   dTTP + NAD+ -> dTDP + H+ + NADP+  (cytosol)
   Genes: g.244935.CDS.1652

3. nicotinamide-nucleotide adenylyltransferase, EC 2.7.7.1, 2.7.7.18
   ATP + H+ + NMN -> NAD+ + Diphosphate  (cytosol)
   Genes: g.244935.CDS.163 or g.244935.CDS.1519

4. NMN phosphatase, EC 3.1.3.2
   ADP + H+ + NMN -> ATP + N-Ribosylnicotinamide  (cytosol)
   Genes: g.244935.CDS.1648

5. nicotinamidase, EC 3.5.1.19
   H2O + Nicotinamide -> Nicotinate + Ammonium  (cytosol)
   Genes: g.244935.CDS.1614

6. NAPRTase, EC 2.4.2.11
   H+ + Nicotinate + 5-Phospho-alpha-D-ribose 1-diphosphate -> Nicotinate D-ribonucleotide + Diphosphate  (cytosol)
   Genes: g.244935.CDS.1124

7. Nicotinate-Nucleotide Adenylyltransferase, EC 2.7.7.1, 2.7.7.18
   ATP + H+ + Nicotinate D-ribonucleotide -> Deamino-NAD+ + Diphosphate  (cytosol)
   Genes: g.244935.CDS.1519 or g.244935.CDS.163 or g.244935.CDS.1519

8. NAD synthase (nh3), EC 6.3.1.5, 6.3.5.1
   ATP + Deamino-NAD+ + Ammonium -> AMP + H+ + NAD+ + Diphosphate  (cytosol)
   Genes: g.244935.CDS.1968

9. Nicotinate-nucleotide dimethylbenzimidazole phosphoribosyltransferase, EC 2.4.2.21
   5,6-Dimethylbenzimidazole + Nicotinate D-ribonucleotide -> N1-(5-Phospho-alpha-D-ribosyl)-5,6-dimethylbenzimidazole + H+ + Nicotinate  (cytosol)
   Genes: g.244935.CDS.1664

10. Nicotinate D-Ribonucleotide Phosphohydrolase, EC 3.1.3.-, 3.1.3.5
   H2O + Nicotinate D-ribonucleotide -> Nicotinate D-ribonucleoside + phosphate  (cytosol)
   Genes: g.244935.CDS.267 or g.244935.CDS.1156 or g.244935.CDS.1436

11. quinolinate synthase, EC 4.1.99.-
   Dihydroxyacetone phosphate + Iminoaspartate -> 2 H2O + phosphate + quinolinate(2-)  (cytosol)
   Genes: g.244935.CDS.1044

12. Nicotinate-Nucleotide Diphosphorylase (Carboxylating), EC 2.4.2.19
   2 H+ + 5-Phospho-alpha-D-ribose 1-diphosphate + quinolinate(2-) -> CO2 + Nicotinate D-ribonucleotide + Diphosphate  (cytosol)
   Genes: g.244935.CDS.1763